Peptidoglycan recycling in Lacipirellula limnantheis

Class: Cell wall biogenesis. Proteins placed by automatic annotation (unreviewed entries).

Member: anhydro-N-acetylmuramic acid kinase (EC 2.7.1.170). Genes: anmK_2 (I41_43940, A0A517U3J3)
  1,6-anhydro-N-acetyl-beta-muramate + ATP + H2O = N-acetyl-D-muramate 6-phosphate + ADP + H(+) [RHEA:24952]
